Sec pathway in Euhalothece natronophila Z-M001

Genome GCF_007904085.1 (Cyanobacteriota); 6 of 9 orthologous groups present.

- SecA, Preprotein translocase subunit SecA (COG0653): FRE64_RS14315 (WP_146296849.1, 935 aa)
- SecE, Preprotein translocase subunit SecE (COG0690): FRE64_RS05775 (WP_146295079.1, 85 aa)
- SecY, Preprotein translocase subunit SecY (COG0201): FRE64_RS09300 (WP_146295809.1, 452 aa)
- Srp, Signal recognition particle GTPase Srp/Ffh (COG0541): FRE64_RS06435 (WP_146295200.1, 479 aa)
- FtsY, Signal recognition particle GTPase FtsY (COG0552): FRE64_RS13840 (WP_146296768.1, 455 aa)
- YidC, Membrane protein insertase Oxa1/YidC/SpoIIIJ (COG0706): FRE64_RS07935 (WP_146295472.1, 382 aa)
Not found in this genome: SecB (COG1952), SecG (COG1314), Oxa1 (COG1422)
